Pathway: Chloroalkane and chloroalkene degradation - Tenacibaculum tangerinum
KEGG pathway ttg00625
Organism: Tenacibaculum tangerinum (Prokaryotes > Bacteria > Bacteroidota > Tenacibaculum)
Genes are placed on KEGG's reference pathway by orthology. The organism may not use every step.
Only part of this genome's gene assignments is listed here.
Class: Metabolism > Xenobiotics biodegradation and metabolism

[Reactions]
- Chloroacetaldehyde => Chloroacetic acid. Chloroacetaldehyde + NAD+ + H2O <=> Chloroacetic acid + NADH + H+ (R05286, EC 1.2.1.3). Catalysed by aldehyde dehydrogenase (NAD+): P8625_13905.
- trans-3-Chloroallyl aldehyde => trans-3-Chloroacrylic acid. trans-3-Chloroallyl aldehyde + H2O <=> trans-3-Chloroacrylic acid + 2 H+ (R05237, EC 1.2.1.3). Catalysed by aldehyde dehydrogenase (NAD+): P8625_13905.
- cis-3-Chloroallyl aldehyde => cis-3-Chloroacrylic acid. cis-3-Chloroallyl aldehyde + H2O <=> cis-3-Chloroacrylic acid + 2 H+ (R05238, EC 1.2.1.3). Catalysed by aldehyde dehydrogenase (NAD+): P8625_13905.
